# Glycine, serine and threonine metabolism - Castellaniella defragrans
KEGG pathway cdn00260
Organism: Castellaniella defragrans (Prokaryotes > Bacteria > Betaproteobacteria > Castellaniella)
Derived from the reference map by orthology, which does not show that the pathway is active here.
Class: Metabolism > Amino acid metabolism

Threonine biosynthesis, aspartate => homoserine => threonine (module M00018, complete in this genome):
Step 1: L-Aspartate => 4-Phospho-L-aspartate. ATP + L-Aspartate <=> ADP + 4-Phospho-L-aspartate (R00480, EC 2.7.2.4). Catalysed by aspartate kinase: BN940_04891.
Step 2: 4-Phospho-L-aspartate => L-Aspartate 4-semialdehyde. L-Aspartate 4-semialdehyde + Orthophosphate + NADP+ <=> 4-Phospho-L-aspartate + NADPH + H+ (R02291, EC 1.2.1.11). Catalysed by aspartate-semialdehyde dehydrogenase: BN940_09706.
Step 3: L-Aspartate 4-semialdehyde <=> L-Homoserine. L-Homoserine + NAD+ <=> L-Aspartate 4-semialdehyde + NADH + H+ (R01773, EC 1.1.1.3). Catalysed by homoserine dehydrogenase: BN940_12481. Alternatively: L-Homoserine + NADP+ <=> L-Aspartate 4-semialdehyde + NADPH + H+ (R01775, EC 1.1.1.3). Catalysed by homoserine dehydrogenase: BN940_12481.
Step 4: L-Homoserine => O-Phospho-L-homoserine. ATP + L-Homoserine <=> ADP + O-Phospho-L-homoserine (R01771, EC 2.7.1.39). Catalysed by homoserine kinase type II: BN940_09621.
Step 5: O-Phospho-L-homoserine => L-Threonine. O-Phospho-L-homoserine + H2O <=> L-Threonine + Orthophosphate (R01466, EC 4.2.3.1). Catalysed by threonine synthase: BN940_12476.

Ectoine biosynthesis, aspartate => ectoine (module M00033, complete in this genome):
Step 1: L-Aspartate => 4-Phospho-L-aspartate. Reaction R00480 (BN940_04891), as in step 1 of module M00018.
Step 2: 4-Phospho-L-aspartate => L-Aspartate 4-semialdehyde. Reaction R02291 (BN940_09706), as in step 2 of module M00018.
Step 3: L-Aspartate 4-semialdehyde => L-2,4-Diaminobutanoate. L-Glutamate + L-Aspartate 4-semialdehyde <=> 2-Oxoglutarate + L-2,4-Diaminobutanoate (R06977, EC 2.6.1.76). Catalysed by diaminobutyrate-2-oxoglutarate transaminase: BN940_07411.
Step 4: L-2,4-Diaminobutanoate => N(gamma)-Acetyldiaminobutyrate. L-2,4-Diaminobutanoate + Acetyl-CoA <=> N(gamma)-Acetyldiaminobutyrate + CoA (R06978, EC 2.3.1.178). Catalysed by L-2,4-diaminobutyric acid acetyltransferase: BN940_07406.
Step 5: N(gamma)-Acetyldiaminobutyrate => Ectoine. N(gamma)-Acetyldiaminobutyrate <=> H2O + Ectoine (R06979, EC 4.2.1.108). Catalysed by L-ectoine synthase: BN940_07416.

Serine biosynthesis, glycerate-3P => serine (module M00020, complete in this genome):
Step 1: 3-Phospho-D-glycerate <=> 3-Phosphonooxypyruvate. 3-Phospho-D-glycerate + NAD+ <=> 3-Phosphonooxypyruvate + NADH + H+ (R01513, EC 1.1.1.95). Catalysed by D-3-phosphoglycerate dehydrogenase / 2-oxoglutarate reductase: BN940_15771.
Step 2: 3-Phosphonooxypyruvate <=> O-Phospho-L-serine. O-Phospho-L-serine + 2-Oxoglutarate <=> 3-Phosphonooxypyruvate + L-Glutamate (R04173, EC 2.6.1.52). Catalysed by phosphoserine aminotransferase: BN940_07156.
Step 3: O-Phospho-L-serine => L-Serine. O-Phospho-L-serine + H2O <=> L-Serine + Orthophosphate (R00582, EC 3.1.3.3). Catalysed by phosphoserine phosphatase: BN940_05056.

Glycine cleavage system (module M00621, complete in this genome):
Step 1: Glycine + Lipoylprotein <=> [Protein]-S8-aminomethyldihydrolipoyllysine + CO2 (R03425, EC 1.4.4.2). Catalysed by glycine cleavage system P protein (glycine dehydrogenase): BN940_15196.
Step 2: [Protein]-S8-aminomethyldihydrolipoyllysine + Tetrahydrofolate <=> Dihydrolipoylprotein + 5,10-Methylenetetrahydrofolate + Ammonia (R04125, EC 2.1.2.10). Catalysed by glycine cleavage system T protein (aminomethyltransferase): BN940_15206.
Step 3: Dihydrolipoylprotein => Lipoylprotein. Dihydrolipoylprotein + NAD+ <=> Lipoylprotein + NADH + H+ (R03815, EC 1.8.1.4). Catalysed by dihydrolipoyl dehydrogenase: BN940_06751, BN940_09801, BN940_09846, BN940_11031, BN940_13091.
Step 4: From the substrate of step 2: Glycine + Tetrahydrofolate => Ammonia + 5,10-Methylenetetrahydrofolate. Glycine + Tetrahydrofolate + NAD+ <=> 5,10-Methylenetetrahydrofolate + Ammonia + CO2 + NADH + H+ (R01221, EC 1.4.1.27). Catalysed by glycine cleavage system P protein (glycine dehydrogenase): BN940_15196; dihydrolipoyl dehydrogenase: BN940_06751, BN940_09801, BN940_09846, BN940_11031, BN940_13091; glycine cleavage system T protein (aminomethyltransferase): BN940_15206; glycine cleavage system H protein: BN940_15201.

Betaine degradation, bacteria, betaine => pyruvate (module M00975, partly present):
Step 1: Betaine => N,N-Dimethylglycine. Reaction R13016. No gene is listed for this step.
Step 2: N,N-Dimethylglycine => Sarcosine. Reaction R01564 or R01565 or R13028. No gene is listed for this step.
Step 3: Sarcosine => Glycine. Sarcosine + H2O + Oxygen <=> Glycine + Formaldehyde + Hydrogen peroxide (R00610, EC 1.5.3.1). Catalysed by sarcosine oxidase, subunit alpha: BN940_07906; sarcosine oxidase, subunit beta: BN940_07896; sarcosine oxidase, subunit delta: BN940_07901; sarcosine oxidase, subunit gamma: BN940_07911. Alternatively: Sarcosine + Tetrahydrofolate + Oxygen <=> Glycine + 5,10-Methylenetetrahydrofolate + Hydrogen peroxide (R12967, EC 1.5.3.24). Catalysed by sarcosine oxidase, subunit alpha: BN940_07906; sarcosine oxidase, subunit beta: BN940_07896; sarcosine oxidase, subunit delta: BN940_07901; sarcosine oxidase, subunit gamma: BN940_07911.
Step 4: Glycine <=> L-Serine. 5,10-Methylenetetrahydrofolate + Glycine + H2O <=> Tetrahydrofolate + L-Serine (R00945, EC 2.1.2.1). Catalysed by glycine hydroxymethyltransferase: BN940_07831, BN940_17616.
Step 5: L-Serine => Pyruvate. L-Serine <=> Pyruvate + Ammonia (R00220, EC 4.3.1.17, 4.3.1.19). Catalysed by L-serine dehydratase: BN940_04226; threonine dehydratase: BN940_03441.

Further reactions:
Betaine aldehyde => Betaine. Betaine aldehyde + NAD+ + H2O <=> Betaine + NADH + 2 H+ (R02565, EC 1.2.1.8). Catalysed by betaine-aldehyde dehydrogenase: BN940_06931.
Betaine aldehyde => Betaine. Betaine aldehyde + NADP+ + H2O <=> Betaine + NADPH + 2 H+ (R02566, EC 1.2.1.8). Catalysed by betaine-aldehyde dehydrogenase: BN940_06931.
Ectoine => 5-Hydroxyectoine. Ectoine + 2-Oxoglutarate + Oxygen <=> 5-Hydroxyectoine + Succinate + CO2 (R08050, EC 1.14.11.55). Catalysed by ectoine hydroxylase: BN940_07421.
Glycine <=> L-2-Amino-3-oxobutanoic acid. Acetyl-CoA + Glycine <=> CoA + L-2-Amino-3-oxobutanoic acid (R00371, EC 2.3.1.29). Catalysed by glycine C-acetyltransferase: BN940_03071.
Creatine => Sarcosine. Creatine + H2O <=> Sarcosine + Urea (R01566, EC 3.5.3.3). Catalysed by creatinase: BN940_07841.
L-Allothreonine => L-2-Amino-3-oxobutanoic acid. L-Allothreonine + NADP+ <=> L-2-Amino-3-oxobutanoic acid + NADPH + H+ (R10851, EC 1.1.1.381). Catalysed by 3-hydroxy acid dehydrogenase / malonic semialdehyde reductase: BN940_07676.
L-Threonine => 2-Oxobutanoate. L-Threonine <=> 2-Oxobutanoate + Ammonia (R00996, EC 4.3.1.19). Catalysed by threonine dehydratase: BN940_03441.
L-Threonine => L-2-Amino-3-oxobutanoic acid. L-Threonine + NAD+ <=> L-2-Amino-3-oxobutanoic acid + NADH + H+ (R01465, EC 1.1.1.103). Catalysed by threonine 3-dehydrogenase: BN940_03076.
L-Serine => Phosphatidylserine. CDP-diacylglycerol + L-Serine <=> CMP + Phosphatidylserine (R01800, EC 2.7.8.8). Catalysed by CDP-diacylglycerol---serine O-phosphatidyltransferase: BN940_13831.
L-Serine => L-Tryptophan. L-Serine + Indoleglycerol phosphate <=> L-Tryptophan + D-Glyceraldehyde 3-phosphate + H2O (R02722, EC 4.2.1.20). Catalysed by tryptophan synthase alpha chain: BN940_05341; tryptophan synthase beta chain: BN940_05336, BN940_12251.
D-Glycerate <=> Hydroxypyruvate. D-Glycerate + NAD+ <=> Hydroxypyruvate + NADH + H+ (R01388, EC 1.1.1.29, 1.1.1.81). Catalysed by glycerate dehydrogenase: BN940_10336; glyoxylate/hydroxypyruvate reductase: BN940_07521.
D-Glycerate <=> Hydroxypyruvate. D-Glycerate + NADP+ <=> Hydroxypyruvate + NADPH + H+ (R01392, EC 1.1.1.79, 1.1.1.81). Catalysed by glyoxylate/hydroxypyruvate reductase: BN940_07521.
D-Glycerate => 2-Phospho-D-glycerate. D-Glycerate + ATP <=> 2-Phospho-D-glycerate + ADP (R08572, EC 2.7.1.165). Catalysed by glycerate 2-kinase: BN940_01081.
2-Phospho-D-glycerate <=> 3-Phospho-D-glycerate (R01518, EC 5.4.2.11). Catalysed by 2,3-bisphosphoglycerate-dependent phosphoglycerate mutase: BN940_03321.

Modules complete in this genome:
Serine biosynthesis, glycerate-3P => serine (M00020)
Ectoine biosynthesis, aspartate => ectoine (M00033)
Threonine biosynthesis, aspartate => homoserine => threonine (M00018)
Glycine cleavage system (M00621)
